# Vitamin B6 metabolism - Methylorubrum populi
KEGG pathway mpo00750
Organism: Methylorubrum populi (Prokaryotes > Bacteria > Alphaproteobacteria > Methylorubrum)
Projected from a reference pathway through KEGG orthologs, so not all of it need apply to this organism.
Class: Metabolism > Metabolism of cofactors and vitamins

Pyridoxal phosphate biosynthesis, erythrose-4P => pyridoxal-P (module M00124, partly present):
1) D-Erythrose 4-phosphate <=> 4-Phospho-D-erythronate. Reaction R01825. No gene is listed for this step.
2) 4-Phospho-D-erythronate <=> 2-Oxo-3-hydroxy-4-phosphobutanoate. Reaction R04210. No gene is listed for this step.
3) 2-Oxo-3-hydroxy-4-phosphobutanoate <=> O-Phospho-4-hydroxy-L-threonine. O-Phospho-4-hydroxy-L-threonine + 2-Oxoglutarate <=> 2-Oxo-3-hydroxy-4-phosphobutanoate + L-Glutamate (R05085, EC 2.6.1.52). Catalysed by phosphoserine aminotransferase: Mpop_0638.
4) O-Phospho-4-hydroxy-L-threonine => 2-Amino-3-oxo-4-phosphonooxybutyrate. O-Phospho-4-hydroxy-L-threonine + NAD+ <=> 2-Amino-3-oxo-4-phosphonooxybutyrate + NADH + H+ (R05681, EC 1.1.1.262). Catalysed by 4-hydroxythreonine-4-phosphate dehydrogenase: Mpop_3923.
5) 2-Amino-3-oxo-4-phosphonooxybutyrate => 3-Amino-2-oxopropyl phosphate. 2-Amino-3-oxo-4-phosphonooxybutyrate <=> 3-Amino-2-oxopropyl phosphate + CO2 (R07406, EC 1.1.1.262). Catalysed by 4-hydroxythreonine-4-phosphate dehydrogenase: Mpop_3923.
6) 3-Amino-2-oxopropyl phosphate => Pyridoxine phosphate. 3-Amino-2-oxopropyl phosphate + 1-Deoxy-D-xylulose 5-phosphate <=> Pyridoxine phosphate + Orthophosphate + 2 H2O (R05838, EC 2.6.99.2). Catalysed by pyridoxine 5-phosphate synthase: Mpop_2229.
7) Pyridoxine phosphate => Pyridoxal phosphate. Pyridoxine phosphate + Oxygen <=> Hydrogen peroxide + Pyridoxal phosphate (R00278, EC 1.4.3.5). Catalysed by pyridoxamine 5'-phosphate oxidase: Mpop_4775, Mpop_4813.

Further reactions:
  O-Phospho-4-hydroxy-L-threonine => 4-Hydroxy-L-threonine. O-Phospho-4-hydroxy-L-threonine + H2O <=> 4-Hydroxy-L-threonine + Orthophosphate (R05086, EC 4.2.3.1). Catalysed by threonine synthase: Mpop_3450.
  Pyridoxine <=> Pyridoxal. Pyridoxine + NADP+ <=> Pyridoxal + NADPH + H+ (R01708, EC 1.1.1.65). Catalysed by pyridoxine 4-dehydrogenase: Mpop_4700, Mpop_5232.
  Pyridoxal => Pyridoxal phosphate. ATP + Pyridoxal <=> ADP + Pyridoxal phosphate (R00174, EC 2.7.1.35). Catalysed by pyridoxine kinase: Mpop_2792.
  Pyridoxine <=> Pyridoxal. Pyridoxine + Oxygen <=> Pyridoxal + Hydrogen peroxide (R01711, EC 1.4.3.5). Catalysed by pyridoxamine 5'-phosphate oxidase: Mpop_4775, Mpop_4813.
  Pyridoxine => Pyridoxine phosphate. ATP + Pyridoxine <=> ADP + Pyridoxine phosphate (R01909, EC 2.7.1.35). Catalysed by pyridoxine kinase: Mpop_2792.
  Pyridoxamine phosphate => Pyridoxal phosphate. Pyridoxamine phosphate + H2O + Oxygen <=> Pyridoxal phosphate + Ammonia + Hydrogen peroxide (R00277, EC 1.4.3.5). Catalysed by pyridoxamine 5'-phosphate oxidase: Mpop_4775, Mpop_4813.
  Pyridoxamine <=> Pyridoxal. Pyridoxamine + H2O + Oxygen <=> Pyridoxal + Ammonia + Hydrogen peroxide (R01710, EC 1.4.3.5). Catalysed by pyridoxamine 5'-phosphate oxidase: Mpop_4775, Mpop_4813.
  Pyridoxamine => Pyridoxamine phosphate. ATP + Pyridoxamine <=> ADP + Pyridoxamine phosphate (R02493, EC 2.7.1.35). Catalysed by pyridoxine kinase: Mpop_2792.
